Exchange and demand reactions in unclassified Blautia (metagenomic species pangenome msp_0489)
Subsystem of Gut microbiome atlas model msp_0489, a genome-scale metabolic model of unclassified Blautia (metagenomic species pangenome msp_0489). It holds 142 reactions.

Boundary reactions, boundary, both ways: Cl-; Cu2+; Mg; Ca2+; H2O; H2; Fe2+; fe3; L-Alanine; L-Arginine; L-Asparagine; L-Aspartate; L-Cysteine; L-Glutamate; L-Glutamine; L-Histidine; L-Isoleucine; L-Leucine; L-Lysine; L-Methionine; L-Phenylalanine; L-Threonine; L-Tryptophan; L-Tyrosine; L-Valine; Glycine; L-Proline; Mn2+; Co2+; Folate; H+; Zn2+; L-Serine.

Boundary reactions, boundary, enters the system: Sulfate; Phosphate; D-Glucose; Adenosine; AMP; Deoxyadenosine; Deoxycytidine; D-Ribose; Heme; HYXN; Inosine; LACT; L-Arabinose; Maltose; Niacin; Pyridoxal; Riboflavin; Sucrose; Thyminose; Uracil; Uridine; D-Arabinose; PAN; D-Fructose; D-Mannose; beta D-Galactose; Starch; Melibiose; Sulfite.

Boundary reactions, boundary, closed by default: NH3; Nitrite; O2; Amylotriose; BIOT; Cytidine; Cytosine; D-Alanine; Deoxyguanosine; Deoxyinosine; Deoxyuridine; D-Serine; Glycerol; GSH; Guanine; Homocysteine; L-Inositol; Ornithine; PPi; XAN; (R)-3-Hydroxybutanoate; 5'-Deoxyadenosine; Calomide; Carnosine; Cbl; Citrate; Cys-Gly; Dulcose; Glycolaldehyde; Maltohexaose; Methanol; N-Acetyl-D-glucosamine; PM; Putrescine; Sorbitol; Spermidine; Taurine; Thiamin; TRHL; Oxidized glutathione; Adenine; Nicotinamide; D-Glutamate; Siroheme; Selenate; Menaquinone 7; 2-Demethylmenaquinone 8; Menaquinone 8; Ubiquinone-8; ABEE; Neu5Ac; Nicotinamide ribonucleotide; 1,2-Diacyl-sn-glycerol dioctadecanoyl; D-Mannitol; L-Fucose; Arabinan; Linolenate; Amylose; Linoleate; Melitose; H2O2; N2.

Boundary reactions, boundary, leaves the system: Biomass; Butyrate; D-Lactate; Ethanol; Formate; L-Lactate; Propionate; CO2; Acetate; Succinate; H2S; Acetaldehyde; Choline; Acetoacetate; Formaldehyde; Fumarate; indol; Isovaleric acid.